A KEGG organism pathway
Organism: Chromobacterium paludis (Prokaryotes > Bacteria > Betaproteobacteria > Chromobacterium)
Projected from a reference pathway through KEGG orthologs, so not all of it need apply to this organism.

Reaction sequence 1:
(1) Pyruvate => (S)-2-Acetolactate. (S)-2-Acetolactate + CO2 <=> 2 Pyruvate (R00226, EC 2.2.1.6). Catalysed by acetolactate synthase I/II/III large subunit: ilvB (FYK34_15785); acetolactate synthase I/III small subunit: ilvN (FYK34_15780).
(2) (S)-2-Acetolactate <=> 3-Hydroxy-3-methyl-2-oxobutanoic acid (R05071, EC 1.1.1.86). Catalysed by ketol-acid reductoisomerase: ilvC (FYK34_15775).
(3) 3-Hydroxy-3-methyl-2-oxobutanoic acid <=> (R)-2,3-Dihydroxy-3-methylbutanoate. (R)-2,3-Dihydroxy-3-methylbutanoate + NADP+ <=> 3-Hydroxy-3-methyl-2-oxobutanoic acid + NADPH + H+ (R04440, EC 1.1.1.86). Catalysed by ketol-acid reductoisomerase: ilvC.
* Alternative to steps 2-3: (S)-2-Acetolactate => (R)-2,3-Dihydroxy-3-methylbutanoate. (R)-2,3-Dihydroxy-3-methylbutanoate + NADP+ <=> (S)-2-Acetolactate + NADPH + H+ (R04439, EC 1.1.1.86). Catalysed by ketol-acid reductoisomerase: ilvC.
(4) (R)-2,3-Dihydroxy-3-methylbutanoate => 3-Methyl-2-oxobutanoic acid. (R)-2,3-Dihydroxy-3-methylbutanoate <=> 3-Methyl-2-oxobutanoic acid + H2O (R04441, EC 4.2.1.9). Catalysed by dihydroxy-acid dehydratase: ilvD (FYK34_01815).
(5) 3-Methyl-2-oxobutanoic acid => L-Valine. L-Valine + 2-Oxoglutarate <=> 3-Methyl-2-oxobutanoic acid + L-Glutamate (R01214, EC 2.6.1.42). Catalysed by branched-chain amino acid aminotransferase: FYK34_08130.
(6) New starting compound: 2-Oxobutanoate => (S)-2-Aceto-2-hydroxybutanoate. Pyruvate + 2-Oxobutanoate <=> (S)-2-Aceto-2-hydroxybutanoate + CO2 (R08648, EC 2.2.1.6). Catalysed by acetolactate synthase I/II/III large subunit: ilvB; acetolactate synthase I/III small subunit: ilvN.
(7) (S)-2-Aceto-2-hydroxybutanoate <=> (R)-3-Hydroxy-3-methyl-2-oxopentanoate (R05069, EC 1.1.1.86). Catalysed by ketol-acid reductoisomerase: ilvC.
(8) (R)-3-Hydroxy-3-methyl-2-oxopentanoate <=> (R)-2,3-Dihydroxy-3-methylpentanoate. (R)-2,3-Dihydroxy-3-methylpentanoate + NADP+ <=> (R)-3-Hydroxy-3-methyl-2-oxopentanoate + NADPH + H+ (R05068, EC 1.1.1.86). Catalysed by ketol-acid reductoisomerase: ilvC.
(9) (R)-2,3-Dihydroxy-3-methylpentanoate => (S)-3-Methyl-2-oxopentanoic acid. (R)-2,3-Dihydroxy-3-methylpentanoate <=> (S)-3-Methyl-2-oxopentanoic acid + H2O (R05070, EC 4.2.1.9). Catalysed by dihydroxy-acid dehydratase: ilvD.
(10) (S)-3-Methyl-2-oxopentanoic acid => L-Isoleucine. L-Isoleucine + 2-Oxoglutarate <=> (S)-3-Methyl-2-oxopentanoic acid + L-Glutamate (R02199, EC 2.6.1.42). Catalysed by branched-chain amino acid aminotransferase: FYK34_08130.

Reaction sequence 2:
(1) 3-Methyl-2-oxobutanoic acid + Acetyl-CoA => alpha-Isopropylmalate. alpha-Isopropylmalate + CoA <=> Acetyl-CoA + 3-Methyl-2-oxobutanoic acid + H2O (R01213, EC 2.3.3.13). Catalysed by 2-isopropylmalate synthase: FYK34_15740.
(2) alpha-Isopropylmalate <=> (2R,3S)-3-Isopropylmalate. alpha-Isopropylmalate <=> 2-Isopropylmaleate + H2O (R03968, EC 4.2.1.33). Catalysed by 3-isopropylmalate/(R)-2-methylmalate dehydratase large subunit: leuC (FYK34_08280); 3-isopropylmalate/(R)-2-methylmalate dehydratase small subunit: leuD (FYK34_08270). Then: (2R,3S)-3-Isopropylmalate <=> 2-Isopropylmaleate + H2O (R04001, EC 4.2.1.33). Catalysed by 3-isopropylmalate/(R)-2-methylmalate dehydratase large subunit: leuC; 3-isopropylmalate/(R)-2-methylmalate dehydratase small subunit: leuD.
(3) (2R,3S)-3-Isopropylmalate => 4-Methyl-2-oxopentanoate. (2R,3S)-3-Isopropylmalate + NAD+ <=> (2S)-2-Isopropyl-3-oxosuccinate + NADH + H+ (R04426, EC 1.1.1.85). Catalysed by 3-isopropylmalate dehydrogenase: leuB (FYK34_08260). Then: 4-Methyl-2-oxopentanoate + CO2 <=> (2S)-2-Isopropyl-3-oxosuccinate (R01652). Non-enzymatic.

Reaction sequence 3 (genes listed for only part of it):
(1) Pyruvate => (R)-2-Methylmalate. Reaction R07399. No gene is listed for this step.
(2) (R)-2-Methylmalate => 2-Methylmaleate. (R)-2-Methylmalate <=> 2-Methylmaleate + H2O (R03896, EC 4.2.1.35). Catalysed by 3-isopropylmalate/(R)-2-methylmalate dehydratase large subunit: leuC; 3-isopropylmalate/(R)-2-methylmalate dehydratase small subunit: leuD.
(3) 2-Methylmaleate => D-erythro-3-Methylmalate. 2-Methylmaleate + H2O <=> D-erythro-3-Methylmalate (R03898, EC 4.2.1.35). Catalysed by 3-isopropylmalate/(R)-2-methylmalate dehydratase large subunit: leuC; 3-isopropylmalate/(R)-2-methylmalate dehydratase small subunit: leuD.
(4) D-erythro-3-Methylmalate => 2-Oxobutanoate. 2-Oxobutanoate + CO2 + NADH + H+ <=> D-erythro-3-Methylmalate + NAD+ (R00994, EC 1.1.1.85). Catalysed by 3-isopropylmalate dehydrogenase: leuB.

Further reactions:
* L-Threonine => 2-Oxobutanoate. L-Threonine <=> 2-Oxobutanoate + Ammonia (R00996, EC 4.3.1.19). Catalysed by threonine dehydratase: ilvA (FYK34_09800).
* 3-Methyl-2-oxobutanoic acid <=> L-Valine. L-Valine + Pyruvate <=> 3-Methyl-2-oxobutanoic acid + L-Alanine (R01215, EC 2.6.1.66). Catalysed by alanine-synthesizing transaminase: FYK34_00645.
* L-Leucine <=> 4-Methyl-2-oxopentanoate. L-Leucine + 2-Oxoglutarate <=> 4-Methyl-2-oxopentanoate + L-Glutamate (R01090, EC 2.6.1.42). Catalysed by branched-chain amino acid aminotransferase: FYK34_08130.

Name of this pathway: Valine, leucine and isoleucine biosynthesis - Chromobacterium paludis
KEGG pathway chrm00290
Class: Metabolism > Amino acid metabolism

Modules complete in this genome:
* Valine/isoleucine biosynthesis, pyruvate => valine / 2-oxobutanoate => isoleucine (M00019)
* Isoleucine biosynthesis, threonine => 2-oxobutanoate => isoleucine (M00570)
* Leucine biosynthesis, 2-oxoisovalerate => 2-oxoisocaproate (M00432)
